1867263.3 (emmamglass/ProbioticsAndWomensHealth): Chlorocyclohexane and chlorobenzene degradation
Organism: Elizabethkingia occulta
7 reactions and 9 genes.
The model file names no subsystems; reactions are grouped by the subsystem or pathway that their identifiers have in BiGG, VMH, KEGG or MetaCyc, so a group may be only a fragment of its pathway.
The model names genes by KEGG entries, such as cyj:Cyan7822_5440. These are probably homologs, not this organism's own genes.

reaction | equation | compartment | EC | gene rule | PMID
4-carboxymethylenebut-2-en-4-olide lactonohydrolase | H2O + trans-4-Carboxymethylenebut-2-en-4-olide <=> H+ + Maleylacetate | cytosol | 3.1.1.45 | cyj:Cyan7822_5440 or thc:TCCBUS3UF1_17280 or mtai:Mtai_v1c03880 or llu:AKJ09_01258 | -
4-Carboxymethylenebut-2-en-4-olide lactonohydrolase | 4-Carboxymethylenebut-2-en-4-olide + H2O <=> H+ + Maleylacetate | cytosol | 3.1.1.45 | cyj:Cyan7822_5440 or thc:TCCBUS3UF1_17280 or mtai:Mtai_v1c03880 or llu:AKJ09_01258 | -
4-carboxymethylenebut-2-en-4-olide lactonohydrolase | 2,5-Dichloro-carboxymethylenebut-2-en-4-olide + H2O => 2,5-Dichloro-4-oxohex-2-enedioate + H+ | cytosol | 3.1.1.45 | cyj:Cyan7822_5440 or thc:TCCBUS3UF1_17280 or mtai:Mtai_v1c03880 or llu:AKJ09_01258 | -
2,3,5-trichlorodienelactone lactonohydrolase | 2,3,5-Trichlorodienelactone + H2O => 2,3,5-Trichloromaleylacetate + H+ | cytosol | 3.1.1.45 | cyj:Cyan7822_5440 or thc:TCCBUS3UF1_17280 or mtai:Mtai_v1c03880 or llu:AKJ09_01258 | -
Protoanemonin lactonohydrolase | Protoanemonin + H2O <=> cis-Acetylacrylate + H+ | cytosol | 3.1.1.45 | cyj:Cyan7822_5440 or thc:TCCBUS3UF1_17280 or mtai:Mtai_v1c03880 or llu:AKJ09_01258 | -
Chloroacetic acid halidohydrolase | Chloroacetic acid + H2O <=> Cl- + H+ + Glycolate | cytosol | 3.8.1.2, 3.8.1.3 | mff:MFFC18_14860 or falb:HYN59_01285 or dys:G7050_01110 or ego:BBD34_14500 | -
rxn03706 | 4-Chlorocatechol + O2 => 5-Chloro-2-hydroxymuconic semialdehyde + H+ | cytosol | 1.13.11.2 | sdj:NCTC13534_00262 | -

Genes: cyj:Cyan7822_5440, thc:TCCBUS3UF1_17280, mtai:Mtai_v1c03880, llu:AKJ09_01258, mff:MFFC18_14860, falb:HYN59_01285, dys:G7050_01110, ego:BBD34_14500, sdj:NCTC13534_00262